# Naphthalene degradation - Bordetella bronchialis
KEGG pathway bbro00626
Organism: Bordetella bronchialis (Prokaryotes > Bacteria > Betaproteobacteria > Bordetella)
Derived from the reference map by orthology, which does not show that the pathway is active here.
Class: Metabolism > Xenobiotics biodegradation and metabolism

[Reactions]
  1-Hydroxymethylnaphthalene => 1-Naphthaldehyde. 1-Hydroxymethylnaphthalene + NAD+ <=> 1-Naphthaldehyde + NADH + H+ (R06917, EC 1.1.1.1). Catalysed by S-(hydroxymethyl)glutathione dehydrogenase / alcohol dehydrogenase: BAU06_00940; alcohol dehydrogenase, propanol-preferring: BAU06_13590, BAU06_19255.
  (2-Naphthyl)methanol => 2-Naphthaldehyde. (2-Naphthyl)methanol + NAD+ <=> 2-Naphthaldehyde + NADH + H+ (R06927, EC 1.1.1.1). Catalysed by S-(hydroxymethyl)glutathione dehydrogenase / alcohol dehydrogenase: BAU06_00940; alcohol dehydrogenase, propanol-preferring: BAU06_13590, BAU06_19255.
